# D-Amino acid metabolism - Mammaliicoccus sciuri
KEGG pathway sscu00470
Organism: Mammaliicoccus sciuri (Prokaryotes > Bacteria > Bacilli > Mammaliicoccus)
Projected from a reference pathway through KEGG orthologs, so not all of it need apply to this organism.
Class: Metabolism > Metabolism of other amino acids

Reactions
* D-Ornithine <=> 5-Amino-2-oxopentanoic acid. D-Ornithine + 2-Oxo acid <=> 5-Amino-2-oxopentanoic acid + D-Amino acid (R02459, EC 2.6.1.21). Catalysed by D-alanine transaminase: dat (CEP64_04495).
* D-Arginine <=> 5-Guanidino-2-oxopentanoate. D-Arginine + 2-Oxo acid <=> 5-Guanidino-2-oxopentanoate + D-Amino acid (R02924, EC 2.6.1.21). Catalysed by D-alanine transaminase: dat.
* L-Alanine <=> D-Alanine (R00401, EC 5.1.1.1). Catalysed by alanine racemase: alr (CEP64_02990), alr (CEP64_06310).
* D-Alanine <=> Pyruvate. D-Alanine + 2-Oxoglutarate <=> Pyruvate + D-Glutamate (R01148, EC 2.6.1.21). Catalysed by D-alanine transaminase: dat.
* D-Alanine => D-Alanyl-D-alanine. ATP + 2 D-Alanine <=> ADP + Orthophosphate + D-Alanyl-D-alanine (R01150, EC 6.3.2.4). Catalysed by D-alanine-D-alanine ligase: CEP64_02950.
* D-Alanine <=> Pyruvate. D-Amino acid + Pyruvate <=> 2-Oxo acid + D-Alanine (R01344, EC 2.6.1.21). Catalysed by D-alanine transaminase: dat.
* D-Alanine => O-D-Alanyl-poly(ribitol phosphate). ATP + D-Alanine + Poly(ribitol phosphate) <=> AMP + Diphosphate + O-D-Alanyl-poly(ribitol phosphate) (R02718, EC 6.1.1.13). Catalysed by D-alanine--poly(phosphoribitol) ligase subunit 1: dltA (CEP64_09030); D-alanine--poly(phosphoribitol) ligase subunit 2: CEP64_09020.
* D-Glutamine => D-Glutamate. D-Glutamine + H2O <=> D-Glutamate + Ammonia (R01579, EC 3.5.1.2). Catalysed by phosphoribosylformylglycinamidine synthase subunit PurQ / glutaminase: CEP64_08170.
* D-Glutamate => UDP-N-acetylmuramoyl-L-alanyl-D-glutamate. ATP + UDP-N-acetylmuramoyl-L-alanine + D-Glutamate <=> ADP + Orthophosphate + UDP-N-acetylmuramoyl-L-alanyl-D-glutamate (R02783, EC 6.3.2.9). Catalysed by UDP-N-acetylmuramoylalanine--D-glutamate ligase: CEP64_07650.
* N-Acetyl-D-glutamate <=> N-Acetyl-L-glutamate (R13097, EC 5.1.1.25). Catalysed by L-Ala-D/L-Glu epimerase / N-acetyl-D-glutamate racemase: CEP64_12060.
* L-Glutamate <=> D-Glutamate (R00260, EC 5.1.1.3). Catalysed by glutamate racemase: CEP64_00900, CEP64_07745.
* D-Serine <=> Pyruvate. D-Serine <=> Pyruvate + Ammonia (R00221, EC 4.3.1.18). Catalysed by D-serine dehydratase: CEP64_01860.
* D-Phenylalanine <=> Phenylpyruvate. D-Phenylalanine + 2-Oxoglutarate <=> Phenylpyruvate + D-Glutamate (R01582, EC 2.6.1.21). Catalysed by D-alanine transaminase: dat.
* meso-2,6-Diaminoheptanedioate => L-Lysine. meso-2,6-Diaminoheptanedioate <=> L-Lysine + CO2 (R00451, EC 4.1.1.20). Catalysed by diaminopimelate decarboxylase: lysA (CEP64_06305).
* D-Lysine => 6-Amino-2-oxohexanoate. D-Lysine + 2-Oxo acid <=> 6-Amino-2-oxohexanoate + D-Amino acid (R02851, EC 2.6.1.21). Catalysed by D-alanine transaminase: dat.
